Protein biosynthesis > ribosome biogenesis > large ribosomal subunit (LSU) > LSU proteome > component RPL9
Musa acuminata, MapMan bin assignment (PLAZA 5.0)

Identifier: 17.1.2.1.8
Parent bin: Protein biosynthesis > ribosome biogenesis > large ribosomal subunit (LSU) > LSU proteome

Genes assigned to this bin (3):
- Ma02_g01240
- Ma05_g22800
- Ma11_g19780
